O-Antigen nucleotide sugar biosynthesis - Staphylococcus shinii
KEGG pathway spsd00541
Organism: Staphylococcus shinii (Prokaryotes > Bacteria > Bacilli > Staphylococcus)
Genes are placed on KEGG's reference pathway by orthology. The organism may not use every step.
Only part of this genome's gene assignments is listed here.
Class: Metabolism > Glycan biosynthesis and metabolism

## Reactions
- UDP-N-acetyl-2-amino-2-deoxy-D-glucuronate => UDP-2-acetamido-2-deoxy-alpha-D-ribo-hex-3-uluronate. UDP-N-acetyl-2-amino-2-deoxy-D-glucuronate + NAD+ <=> UDP-2-acetamido-2-deoxy-alpha-D-ribo-hex-3-uluronate + NADH + H+ (R10140, EC 1.1.1.335). Catalysed by UDP-N-acetyl-2-amino-2-deoxyglucuronate dehydrogenase: JMB28_07585.
- UDP-N-acetyl-alpha-D-glucosamine <=> UDP-N-acetyl-D-mannosamine (R00420, EC 5.1.3.14). Catalysed by UDP-N-acetylglucosamine 2-epimerase (non-hydrolysing): wecB (JMB28_04580).
- N-Acetylneuraminate => N-Acetyl-D-mannosamine. N-Acetylneuraminate <=> N-Acetyl-D-mannosamine + Pyruvate (R01811, EC 4.1.3.3). Catalysed by N-acetylneuraminate lyase: JMB28_02500.
- D-Glucose 1-phosphate <=> UDP-glucose. UTP + D-Glucose 1-phosphate <=> Diphosphate + UDP-glucose (R00289, EC 2.7.7.9). Catalysed by UTP--glucose-1-phosphate uridylyltransferase: galU (JMB28_10905).
- N-Acetyl-alpha-D-glucosamine 1-phosphate => UDP-N-acetyl-alpha-D-glucosamine. UTP + N-Acetyl-alpha-D-glucosamine 1-phosphate <=> Diphosphate + UDP-N-acetyl-alpha-D-glucosamine (R00416, EC 2.7.7.23). Catalysed by bifunctional UDP-N-acetylglucosamine pyrophosphorylase / glucosamine-1-phosphate N-acetyltransferase: glmU (JMB28_12345).
